Ergothioneine biosynthesis in Mycobacterium lacus

Class: Amino-acid biosynthesis. Proteins placed by automatic annotation (unreviewed entries).

Member: glutamate--cysteine ligase (EC 6.3.2.2). Genes: gshA (MLAC_45710, A0A1X1YF00)
  L-cysteine + L-glutamate + ATP = gamma-L-glutamyl-L-cysteine + ADP + phosphate + H(+) [RHEA:13285]
Member: L-histidine N(alpha)-methyltransferase (EC 2.1.1.44). Genes: egtD (MLAC_45740, A0A1X1YET8)
  L-histidine + 3 S-adenosyl-L-methionine = hercynine + 3 S-adenosyl-L-homocysteine + 3 H(+) [RHEA:38471]
Member: gamma-glutamyl hercynylcysteine S-oxide synthase (EC 1.14.99.50). Genes: egtB (MLAC_45720, A0A1X1YF39)
  gamma-L-glutamyl-L-cysteine + hercynine + O2 = gamma-L-glutamyl-hercynylcysteine S-oxide + H2O [RHEA:42672]
Member: gamma-glutamyl hercynylcysteine S-oxide hydrolase (EC 3.5.1.118). Genes: egtC (MLAC_45730, A0A1X1YF45)
  gamma-L-glutamyl-hercynylcysteine S-oxide + H2O = S-(hercyn-2-yl)-L-cysteine S-oxide + L-glutamate [RHEA:42684]
Member: hercynylcysteine S-oxide lyase (EC 4.4.1.36). Genes: egtE (MLAC_45750, A0A1X1YF17)
  S-(hercyn-2-yl)-L-cysteine S-oxide + AH2 + H(+) = ergothioneine + pyruvate + A + NH4(+) [RHEA:42688]
